# Pseudomonas putida 1.8.4

Carbohydrate-active enzymes of this genome, by CAZy family (locus or protein name [GenBank protein]).
Taxonomy ID: 303
Lineage: cellular organisms; Bacteria; Pseudomonadati; Pseudomonadota; Gammaproteobacteria; Pseudomonadales; Pseudomonadaceae; Pseudomonas; group; Pseudomonas putida
Glycoside Hydrolases (GH) in 30 proteins; GlycosylTransferases (GT) in 40 proteins; Polysaccharide Lyases (PL) in 2 proteins; Carbohydrate Esterases (CE) in 2 proteins; Carbohydrate-Binding Modules (CBM) in 8 proteins

GH3
  R6U79_18620 (NagZ) [WPK03275.1]
  R6U79_21915 (BglX) [WPJ99823.1]
GH5
  R6U79_20785 [WPK03284.1]
GH8
  R6U79_11015 (BcsZ) [WPK02748.1]
GH13
  R6U79_08960 (TreS) [WPK02363.1]
  R6U79_08955 [WPK02362.1]
  R6U79_08995 [WPK02370.1]
  R6U79_15440 (TreS) [WPJ98627.1]
GH15
  R6U79_09030 [WPK03226.1]
GH17
  R6U79_20485 [WPJ99553.1]
GH17+GT2
  R6U79_21270 [WPJ99697.1]
GH19
  R6U79_14975 [WPJ98545.1]
GH23
  R6U79_17855 [WPJ99082.1]
  R6U79_05160 (MltF) [WPK01668.1]
  R6U79_18685 [WPJ99230.1]
  R6U79_12485 [WPK03021.1]
GH23+CBM50+CBM50
  R6U79_08575 [WPK02290.1]
GH50
  R6U79_05590 [WPK01746.1]
GH73
  R6U79_07135 (FlgJ) [WPK02022.1]
GH77
  R6U79_09000 (MalQ) [WPK02371.1]
GH102
  R6U79_24580 [WPK00315.1]
GH103
  R6U79_23705 [WPK00151.1]
  R6U79_23740 (MltB) [WPK00158.1]
GH148
  R6U79_14400 [WPJ98436.1]
GH186
  R6U79_24860 [WPK00367.1]
GHnc
  R6U79_19500 (MltG) [WPJ99374.1]
  R6U79_23735 [WPK00157.1]
GT2
  R6U79_20280 [WPJ99514.1]
  R6U79_24855 (MdoH) [WPK00366.1]
  R6U79_20260 [WPJ99510.1]
  R6U79_11005 (BcsA) [WPK02746.1]
  R6U79_15395 [WPJ98619.1]
  R6U79_14350 [WPJ98426.1]
  R6U79_13895 [WPJ98340.1]
  R6U79_14365 [WPJ98429.1]
  R6U79_14375 [WPJ98431.1]
GT4
  R6U79_01595 [WPK01008.1]
  R6U79_18720 [WPJ99237.1]
  R6U79_03860 [WPK01419.1]
  R6U79_24410 [WPK00282.1]
  R6U79_22085 [WPJ99852.1]
  R6U79_24435 [WPK00287.1]
  R6U79_20245 [WPJ99507.1]
  R6U79_14355 [WPJ98427.1]
GT5
  R6U79_09010 (GlgA) [WPK02373.1]
GT9
  R6U79_01585 (WaaF) [WPK01006.1]
  R6U79_01590 (WaaC) [WPK01007.1]
GT19
  R6U79_21155 (LpxB) [WPJ99675.1]
GT26
  R6U79_14345 [WPJ98425.1]
GT28
  R6U79_22255 (MurG) [WPJ99885.1]
GT30
  R6U79_24360 (WaaA) [WPK00272.1]
GT35
  R6U79_24935 [WPK00381.1]
GT51
  R6U79_02795 (PbpC) [WPK01225.1]
  R6U79_23070 (MrcB) [WPK00034.1]
  R6U79_25140 [WPK00418.1]
GT73
  R6U79_14805 [WPJ98513.1]
GT104
  R6U79_19850 (EarP) [WPJ99434.1]
GT107+GT107
  R6U79_20190 [WPJ99496.1]
  R6U79_20165 [WPJ99491.1]
GT119
  R6U79_22260 (FtsW) [WPK03290.1]
  R6U79_23745 (RodA) [WPK03299.1]
GT121
  R6U79_24400 [WPK00280.1]
GTnc
  R6U79_20130 [WPJ99484.1]
  R6U79_24415 [WPK00283.1]
  R6U79_07355 [WPK02066.1]
  R6U79_24420 [WPK00284.1]
PL5
  R6U79_22530 [WPJ99933.1]
PL7
  R6U79_10250 [WPK02601.1]
CE4
  R6U79_07835 (PuuE) [WPK02155.1]
CE11
  R6U79_22225 (LpxC) [WPJ99879.1]
CBM48+GH13
  R6U79_08965 (GlgB) [WPK02364.1]
  R6U79_08985 (GlgX) [WPK02368.1]
  R6U79_09005 (TreZ) [WPK02372.1]
CBM50
  R6U79_24220 [WPK00244.1]
  R6U79_09820 [WPK02520.1]
  R6U79_21070 [WPK03285.1]
  R6U79_01110 (LysM) [WPK00917.1]